# Streptomycin biosynthesis - Sphingomonas donggukensis
KEGG pathway sdon00521
Organism: Sphingomonas donggukensis (Prokaryotes > Bacteria > Alphaproteobacteria > Sphingomonas)
Derived from the reference map by orthology, which does not show that the pathway is active here.
Class: Metabolism > Biosynthesis of other secondary metabolites

Streptomycin is an aminocyclitol-aminoglycoside antibiotic produced by Streptomyces griseus. Streptomycin consists of aminocyclitol (streptidine), 6-deoxyhexose (streptose), and N-methyl-L-glucosamine moieties, which are formed by independent biosynthetic pathways. All of the moieties are derived from D-glucose. The streptidine moiety is synthesized via myo-inositol, which is then oxidized at C-1 and transaminated to give scyllo-inosamine. After phosphorylation, the compound is transamidinated by arginine. The same procedure is repeated at the C-3 position. The streptose moiety is made from D-glucose via a dTDP-glucose pathway. The exact biosynthetic route for the N-methyl-L-glucosamine moiety is unknown, though the biosynthetic gene cluster have been proposed.

Reactions:
- D-Glucose 6-phosphate <=> 1D-myo-Inositol 3-phosphate (R07324, EC 5.5.1.4). Catalysed by myo-inositol-1-phosphate synthase: M9980_08400.
- 1D-myo-Inositol 3-phosphate => myo-Inositol. 1D-myo-Inositol 3-phosphate + H2O <=> myo-Inositol + Orthophosphate (R01187, EC 3.1.3.25). Catalysed by myo-inositol-1(or 4)-monophosphatase: M9980_04925, M9980_08425.
- D-Glucose => D-Glucose 6-phosphate. ATP + D-Glucose <=> ADP + D-Glucose 6-phosphate (R00299, EC 2.7.1.2). Catalysed by glucokinase: glk (M9980_04260).
